Organism: Rattus norvegicus
Category: Metabolite Pathway / Physiological

## Proteins
Myosin light chain kinase 2, skeletal/cardiac muscle (Mylk2, P20689); Guanine nucleotide-binding protein G(i) subunit alpha-1 (Gnai1, Q45QN2); Myosin light chain 3 (Myl3, P16409); Inositol 1,4,5-trisphosphate receptor type 1 (Itpr1, Q62869); Voltage-dependent L-type calcium channel subunit beta-1 (Cacnb1, P54283); Guanine nucleotide-binding protein G(I)/G(S)/G(T) subunit beta-1 (Gnb1, Q9QWG8); Calmodulin; Phospholipase; Guanine nucleotide-binding protein G(I)/G(S)/G(O) subunit gamma-12

## Genes in the diagram
Calm3

## Compounds and other labels in the diagram
Adenylyl cyclase; Calcium; diacylglycerol; Epinephrine; Guanosine diphosphate; Guanosine triphosphate; Guanosine triphosphate adenosine; Inositol 1,4,5-trisphosphate; Magnesium; Manganese; Norepinephrine; Phosphatidylinositol 4,5-bisphosphate; Potassium; Protein; Triphosphate

## Summary
The adrenergic receptors or adrenoceptors are a class of G protein-coupled receptors that are targets of many catecholamines like norepinephrine (noradrenaline) and epinephrine (adrenaline) produced by the body, but also many medications like beta blockers, beta-2 (β2) agonists and alpha-2 (α2) agonists, which are used to treat high blood pressure and asthma, for example. The α2, on the other hand, couples to Gi, which causes a decrease in neurotransmitter release, as well as a decrease of cAMP activity resulting in smooth muscle contraction. Gi protein alpha subunit is a family of heterotrimeric G protein alpha subunits. This family is also commonly called the Gi/o (Gi /Go ) family or Gi/o/z/t family to include closely related family members. G alpha subunits may be referred to as Gi alpha, Gαi, or Giα. The general function of Gi/o/z/t is to activate intracellular signaling pathways in response to activation of cell surface G protein-coupled receptors (GPCRs). GPCRs function as part of a three-component system of receptor-transducer-effector. The transducer in this system is a heterotrimeric G protein, composed of three subunits: a Gα protein such as Giα, and a complex of two tightly linked proteins called Gβ and Gγ in a Gβγ complex. When not stimulated by a receptor, Gα is bound to GDP and to Gβγ to form the inactive G protein trimer. When the receptor binds an activating ligand outside the cell (such as a hormone or neurotransmitter), the activated receptor acts as a guanine nucleotide exchange factor to promote GDP release from and GTP binding to Gα, which drives dissociation of GTP-bound Gα from Gβγ. GTP-bound Gα and Gβγ are then freed to activate their respective downstream signaling enzymes. Gi proteins primarily inhibit the cAMP dependent pathway by inhibiting adenylyl cyclase activity, decreasing the production of cAMP from ATP, which, in turn, results in decreased activity of cAMP-dependent protein kinase. Therefore, the ultimate effect of Gi is the inhibition of the cAMP-dependent protein kinase. The Gβγ liberated by activation of Gi and Go proteins is particularly able to activate downstream signaling to effectors such as G protein-coupled inwardly-rectifying potassium channels (GIRKs). Contraction of smooth muscle is initiated by a Ca2+-mediated change in the thick filaments, whereas in striated muscle Ca2+ mediates contraction by changes in the thin filaments. In response to specific stimuli in smooth muscle, the intracellular concentration of Ca2+ increases, and this activator Ca2+ combines with the acidic protein calmodulin. This complex activates MLC kinase to phosphorylate the light chain of myosin (Fig. 1). Cytosolic Ca2+ is increased through Ca2+ release from intracellular stores (sarcoplasmic reticulum) as well as entry from the extracellular space through Ca2+ channels (receptor-operated Ca2+ channels). Agonists (norepinephrine, angiotensin II, endothelin, etc.) binding to serpentine receptors, coupled to a heterotrimeric G protein, stimulate phospholipase C activity. This enzyme is specific for the membrane lipid phosphatidylinositol 4,5-bisphosphate to catalyze the formation of two potent second messengers: inositol trisphosphate (IP3) and diacylglycerol (DG). The binding of IP3 to receptors on the sarcoplasmic reticulum results in the release of Ca2+ into the cytosol. DG, along with Ca2+, activates protein kinase C (PKC), which phosphorylates specific target proteins. There are several isozymes of PKC in smooth muscle, and each has a tissue-specific role (e.g., vascular, uterine, intestinal, etc.). In many cases, PKC has contraction-promoting effects such as phosphorylation of L-type Ca2+ channels or other proteins that regulate cross-bridge cycling.

## References
PMID 29126136, PMID 3113327, PMID 31043612, PMID 11313909, PMID 2717409, PMID 2798124, PMID 15489334

Pathway: Gi Adrenergic Smooth Muscle Contraction (SMP0126917)